Organism: Pseudarthrobacter equi. Proteins placed by automatic annotation (unreviewed entries).

Sub-pathway: FAD from FMN
Step 1 of 1: FAD synthase (EC 2.7.7.2); riboflavin kinase (EC 2.7.1.26). Genes: SAMN04489743_1764 (A0A1H1XTL7)
  FMN + ATP + H(+) = FAD + diphosphate [RHEA:17237]
  riboflavin + ATP = FMN + ADP + H(+) [RHEA:14357]

Pathway: FAD biosynthesis (cofactor biosynthesis) in Pseudarthrobacter equi.
